Organism: Punica granatum
Source: MapMan bin assignment (PLAZA 5.0)

Genes assigned to this bin (1):
- PGR044G1154

MapMan bin: Redox homeostasis > thiol-based redox regulation > thioredoxin activities > Z-type thioredoxin
Identifier: 10.4.3.7
Parent bin: Redox homeostasis > thiol-based redox regulation > thioredoxin activities
